A KEGG organism pathway
Organism: Kribbella qitaiheensis (Prokaryotes > Bacteria > Actinomycetota > Kribbella)
Genes are placed on KEGG's reference pathway by orthology. The organism may not use every step.

Reactions
cis-4-Hydroxy-D-proline => 1-Pyrroline-4-hydroxy-2-carboxylate. cis-4-Hydroxy-D-proline + Acceptor <=> 1-Pyrroline-4-hydroxy-2-carboxylate + Reduced acceptor (R11428, EC 1.5.99.-). Catalysed by D-hydroxyproline dehydrogenase subunit beta: F1D05_17510; D-hydroxyproline dehydrogenase subunit alpha: F1D05_17505.
1-Pyrroline-4-hydroxy-2-carboxylate => 2,5-Dioxopentanoate. 1-Pyrroline-4-hydroxy-2-carboxylate + H2O <=> 2,5-Dioxopentanoate + Ammonia (R02280, EC 3.5.4.22). Catalysed by 1-pyrroline-4-hydroxy-2-carboxylate deaminase: F1D05_17500.
cis-4-Hydroxy-D-proline => 1-Pyrroline-4-hydroxy-2-carboxylate. cis-4-Hydroxy-D-proline + Oxygen <=> 1-Pyrroline-4-hydroxy-2-carboxylate + Hydrogen peroxide (R04221, EC 1.4.3.3). Catalysed by D-amino-acid oxidase: F1D05_07415.
D-Ornithine => 5-Amino-2-oxopentanoic acid. D-Ornithine + H2O + Oxygen <=> 5-Amino-2-oxopentanoic acid + Ammonia + Hydrogen peroxide (R02457, EC 1.4.3.3). Catalysed by D-amino-acid oxidase: F1D05_07415.
D-Arginine => 5-Guanidino-2-oxopentanoate. D-Arginine + H2O + Oxygen <=> 5-Guanidino-2-oxopentanoate + Ammonia + Hydrogen peroxide (R02923, EC 1.4.3.3). Catalysed by D-amino-acid oxidase: F1D05_07415.
L-Alanine <=> D-Alanine (R00401, EC 5.1.1.1). Catalysed by alanine racemase: alr (F1D05_14855), alr (F1D05_24250).
D-Alanine => D-Alanyl-D-alanine. ATP + 2 D-Alanine <=> ADP + Orthophosphate + D-Alanyl-D-alanine (R01150, EC 6.3.2.4). Catalysed by D-alanine-D-alanine ligase: F1D05_06495, F1D05_10335, F1D05_24245.
D-Glutamine => D-Glutamate. D-Glutamine + H2O <=> D-Glutamate + Ammonia (R01579, EC 3.5.1.2). Catalysed by glutaminase: glsA (F1D05_07410); phosphoribosylformylglycinamidine synthase subunit PurQ / glutaminase: purQ (F1D05_18105).
N-Acetyl-D-glutamate <=> N-Acetyl-L-glutamate (R13097, EC 5.1.1.25). Catalysed by L-Ala-D/L-Glu epimerase / N-acetyl-D-glutamate racemase: F1D05_36090.
L-Glutamate <=> D-Glutamate (R00260, EC 5.1.1.3). Catalysed by glutamate racemase: F1D05_29020.
D-Phenylalanine => Phenylpyruvate. D-Phenylalanine + H2O + Quinone <=> Phenylpyruvate + Ammonia + Hydroquinone (R01374, EC 1.4.5.1). Catalysed by D-amino-acid dehydrogenase: F1D05_32790.
L-Proline <=> D-Proline (R01255, EC 5.1.1.4). Catalysed by proline racemase: F1D05_17495.
D-Proline => 1-Pyrroline-2-carboxylate. D-Proline + Oxygen <=> 1-Pyrroline-2-carboxylate + Hydrogen peroxide (R02894, EC 1.4.3.3). Catalysed by D-amino-acid oxidase: F1D05_07415.
LL-2,6-Diaminoheptanedioate <=> meso-2,6-Diaminoheptanedioate (R02735, EC 5.1.1.7). Catalysed by diaminopimelate epimerase: F1D05_05795, dapF (F1D05_10340).
meso-2,6-Diaminoheptanedioate => L-Lysine. meso-2,6-Diaminoheptanedioate <=> L-Lysine + CO2 (R00451, EC 4.1.1.20). Catalysed by diaminopimelate decarboxylase: lysA (F1D05_07680).
D-Lysine <=> (2R,5S)-2,5-Diaminohexanoate (R02852, EC 5.4.3.3). Catalysed by beta-lysine 5,6-aminomutase alpha subunit: F1D05_03990; beta-lysine 5,6-aminomutase beta subunit: F1D05_03995.

The pathway described above: D-Amino acid metabolism - Kribbella qitaiheensis
KEGG pathway kqi00470
Class: Metabolism > Metabolism of other amino acids
